Pavir.6NG155600 targets
Panicum virgatum, PlantRegMap

Method: promoter motif matches that lie in conserved elements or pass the FunTFBS conservation filter

Targets with a functional binding site (FunTFBS) (47):
Pavir.1KG407200, Pavir.1KG407300, Pavir.1KG431500, Pavir.1NG158400, Pavir.2KG066600, Pavir.2KG340300, Pavir.2NG024100, Pavir.3KG199400, Pavir.3KG278200, Pavir.3KG278400, Pavir.3KG281100, Pavir.3KG319100, Pavir.3KG319300, Pavir.3KG414900, Pavir.4NG111400, Pavir.4NG208300, Pavir.4NG234300, Pavir.5KG197700, Pavir.5KG295300, Pavir.5KG766600, Pavir.5NG013100, Pavir.5NG032800, Pavir.5NG614700, Pavir.6KG069200, Pavir.6KG306600,
Pavir.6KG306700, Pavir.6NG344000, Pavir.7NG173500, Pavir.7NG322300, Pavir.8KG076000, Pavir.8NG275300, Pavir.9KG065400, Pavir.9KG176200, Pavir.9KG396200, Pavir.9KG647100, Pavir.9NG006100, Pavir.9NG006200, Pavir.9NG021100, Pavir.9NG358300, Pavir.9NG691000, Pavir.9NG691100, Pavir.9NG716600, Pavir.9NG742700, Pavir.J098500, Pavir.J387100, Pavir.J554200, Pavir.J593800

Targets with a motif in a conserved element (250):
Pavir.1KG040000 Pavir.1KG057900 Pavir.1KG058000 Pavir.1KG102100 Pavir.1KG102200 Pavir.1KG200600 Pavir.1KG412400 Pavir.1KG412500 Pavir.1KG439100 Pavir.1KG481300 Pavir.1KG483300 Pavir.1KG530000 Pavir.1KG530900 Pavir.1KG534300 Pavir.1KG542700 Pavir.1KG543600 Pavir.1NG045200 Pavir.1NG046300 Pavir.1NG109800 Pavir.1NG160400 Pavir.1NG186100 Pavir.1NG283800 Pavir.1NG367100 Pavir.1NG381800 Pavir.1NG382400
Pavir.1NG398200 Pavir.1NG450700 Pavir.1NG546500 Pavir.1NG558100 Pavir.1NG558200 Pavir.2KG010700 Pavir.2KG038600 Pavir.2KG062000 Pavir.2KG065100 Pavir.2KG068500 Pavir.2KG254400 Pavir.2KG371600 Pavir.2KG415000 Pavir.2KG422300 Pavir.2KG448600 Pavir.2KG466400 Pavir.2KG486900 Pavir.2KG542300 Pavir.2KG565000 Pavir.2KG578600 Pavir.2NG043500 Pavir.2NG074000 Pavir.2NG119600 Pavir.2NG128400 Pavir.2NG144600
Pavir.2NG212800 Pavir.2NG234300 Pavir.2NG251200 Pavir.2NG286700 Pavir.2NG286800 Pavir.2NG307100 Pavir.2NG456100 Pavir.2NG517200 Pavir.2NG531600 Pavir.2NG556500 Pavir.2NG566300 Pavir.2NG594800 Pavir.2NG598800 Pavir.2NG614300 Pavir.2NG640900 Pavir.3KG121600 Pavir.3KG125300 Pavir.3KG253300 Pavir.3KG262100 Pavir.3KG300800 Pavir.3KG305600 Pavir.3KG357300 Pavir.3KG385900 Pavir.3KG443300 Pavir.3KG443400
Pavir.3KG452500 Pavir.3KG457800 Pavir.3KG458600 Pavir.3KG483700 Pavir.3KG495200 Pavir.3KG543800 Pavir.3NG097900 Pavir.3NG133800 Pavir.3NG147500 Pavir.3NG185700 Pavir.3NG220800 Pavir.3NG282800 Pavir.4KG064000 Pavir.4KG179200 Pavir.4KG181600 Pavir.4KG210300 Pavir.4KG224200 Pavir.4KG231800 Pavir.4KG348900 Pavir.4KG399700 Pavir.4NG011400 Pavir.4NG021400 Pavir.4NG027100 Pavir.4NG043000 Pavir.4NG098600
Pavir.4NG098700 Pavir.4NG101000 Pavir.4NG101100 Pavir.4NG107200 Pavir.4NG242900 Pavir.4NG322800 Pavir.4NG325100 Pavir.4NG327000 Pavir.5KG085200 Pavir.5KG335600 Pavir.5KG435900 Pavir.5KG624400 Pavir.5KG665400 Pavir.5KG666500 Pavir.5KG702900 Pavir.5KG708100 Pavir.5KG720600 Pavir.5KG728600 Pavir.5KG752500 Pavir.5KG769000 Pavir.5NG101200 Pavir.5NG146800 Pavir.5NG154900 Pavir.5NG156400 Pavir.5NG354100
Pavir.5NG421200 Pavir.5NG493300 Pavir.5NG557600 Pavir.5NG558400 Pavir.5NG558800 Pavir.5NG571400 Pavir.5NG618100 Pavir.5NG634100 Pavir.5NG636300 Pavir.6KG018600 Pavir.6KG027900 Pavir.6KG133000 Pavir.6KG184200 Pavir.6KG268000 Pavir.6KG310200 Pavir.6KG376900 Pavir.6NG035000 Pavir.6NG055900 Pavir.6NG108500 Pavir.6NG136500 Pavir.6NG233800 Pavir.6NG260100 Pavir.6NG283700 Pavir.7KG022100 Pavir.7KG118300
Pavir.7KG124300 Pavir.7KG133000 Pavir.7KG223800 Pavir.7KG266500 Pavir.7KG278800 Pavir.7KG279700 Pavir.7KG346700 Pavir.7KG373100 Pavir.7KG424500 Pavir.7NG009100 Pavir.7NG039100 Pavir.7NG070900 Pavir.7NG081500 Pavir.7NG119100 Pavir.7NG125800 Pavir.7NG137500 Pavir.7NG196300 Pavir.7NG198300 Pavir.7NG273500 Pavir.7NG274100 Pavir.7NG306900 Pavir.8KG033300 Pavir.8KG053600 Pavir.8KG060600 Pavir.8KG061100
Pavir.8KG118300 Pavir.8KG146400 Pavir.8KG159400 Pavir.8KG220400 Pavir.8KG297900 Pavir.8NG047000 Pavir.8NG055100 Pavir.8NG072000 Pavir.8NG096000 Pavir.8NG197900 Pavir.8NG212600 Pavir.8NG253400 Pavir.8NG266300 Pavir.8NG320200 Pavir.9KG092300 Pavir.9KG093400 Pavir.9KG093500 Pavir.9KG098300 Pavir.9KG123200 Pavir.9KG127400 Pavir.9KG204700 Pavir.9KG246600 Pavir.9KG314800 Pavir.9KG334200 Pavir.9KG392500
Pavir.9KG450700 Pavir.9KG457800 Pavir.9KG472400 Pavir.9KG505600 Pavir.9KG588800 Pavir.9KG589700 Pavir.9KG592700 Pavir.9KG605200 Pavir.9KG605300 Pavir.9KG633600 Pavir.9NG027500 Pavir.9NG115600 Pavir.9NG127000 Pavir.9NG146000 Pavir.9NG154900 Pavir.9NG182700 Pavir.9NG214600 Pavir.9NG236900 Pavir.9NG239300 Pavir.9NG265200 Pavir.9NG278200 Pavir.9NG288000 Pavir.9NG436700 Pavir.9NG443000 Pavir.9NG460800
Pavir.9NG477500 Pavir.9NG479100 Pavir.9NG549500 Pavir.9NG626300 Pavir.9NG648100 Pavir.9NG707600 Pavir.9NG722100 Pavir.9NG728700 Pavir.9NG747700 Pavir.J042100 Pavir.J074300 Pavir.J077500 Pavir.J227400 Pavir.J286000 Pavir.J352400 Pavir.J379300 Pavir.J412200 Pavir.J449000 Pavir.J485300 Pavir.J539700 Pavir.J554100 Pavir.J567000 Pavir.J599200 Pavir.J766500 Pavir.J782400
